Chorismate biosynthesis in Mycobacterium conspicuum

Class: Metabolic intermediate biosynthesis. Proteins placed by automatic annotation (unreviewed entries).

Sub-pathway: chorismate from D-erythrose 4-phosphate and phosphoenolpyruvate
Step 1 of 7: 3-deoxy-7-phosphoheptulonate synthase (EC 2.5.1.54). Genes: aroG (MCNS_31480, A0A1X1TGC0)
  D-erythrose 4-phosphate + phosphoenolpyruvate + H2O = 7-phospho-2-dehydro-3-deoxy-D-arabino-heptonate + phosphate [RHEA:14717]
Step 2 of 7: 3-dehydroquinate synthase (EC 4.2.3.4). Genes: aroB (MCNS_20820, A0A1X1TFC1)
  7-phospho-2-dehydro-3-deoxy-D-arabino-heptonate = 3-dehydroquinate + phosphate [RHEA:21968]
Step 3 of 7: 3-dehydroquinate dehydratase (EC 4.2.1.10). Genes: aroQ (MCNS_20830, A0A1X1TFB6)
  3-dehydroquinate = 3-dehydroshikimate + H2O [RHEA:21096]
Step 5 of 7: shikimate kinase (EC 2.7.1.71). Genes: aroK_1 (MCNS_20810, A0A1X1TFD5)
  shikimate + ATP = 3-phosphoshikimate + ADP + H(+) [RHEA:13121]
Step 6 of 7: 3-phosphoshikimate 1-carboxyvinyltransferase (EC 2.5.1.19). Genes: aroA (MCNS_09420, A0A1X1TNK3)
  3-phosphoshikimate + phosphoenolpyruvate = 5-O-(1-carboxyvinyl)-3-phosphoshikimate + phosphate [RHEA:21256]
Step 7 of 7: chorismate synthase (EC 4.2.3.5). Genes: aroC (MCNS_20800, A0A1X1TFE2)
  5-O-(1-carboxyvinyl)-3-phosphoshikimate = chorismate + phosphate [RHEA:21020]
